FAD biosynthesis in Mycobacterium stomatepiae

Class: Cofactor biosynthesis. Proteins placed by automatic annotation (unreviewed entries).

Sub-pathway: FAD from FMN
Step 1 of 1: FAD synthase (EC 2.7.7.2); riboflavin kinase (EC 2.7.1.26). Genes: ribF (MSTO_16590, A0A7I7Q528)
  FMN + ATP + H(+) = FAD + diphosphate [RHEA:17237]
  riboflavin + ATP = FMN + ADP + H(+) [RHEA:14357]
